Organism: Beta vulgaris subsp. vulgaris
Source: MapMan bin assignment (MapMan store resource 534)

Genes assigned to this bin (2):
- bv8_194690_hcdq
- bv3_068660_whgr

MapMan bin: Vesicle trafficking > exocytic trafficking > cross-kingdom extracellular vesicle trafficking > sRNA cargo-loading helicase (RH11/37)
Identifier: 22.4.4.2
Parent bin: Vesicle trafficking > exocytic trafficking > cross-kingdom extracellular vesicle trafficking
